Organism: Eragrostis curvula
Source: MapMan bin assignment (PLAZA 5.0)

Genes assigned to this bin (1):
- EJB05_16953

MapMan bin: Lipid metabolism > lipid A biosynthesis > lipid-A-disaccharide synthase (LpxB)
Identifier: 5.6.4
Parent bin: Lipid metabolism > lipid A biosynthesis
